One subsystem of AGORA2 Lactobacillus salivarius salivarius UCC118, a genome-scale metabolic model of Lactobacillus salivarius salivarius UCC118, version 2.01: 11 reactions and 13 genes.
Reactions are grouped by the subsystem they have in other AGORA2 strains.

1. adenylsuccinate lyase, EC 4.3.2.2
   N6-(1,2-Dicarboxyethyl)-AMP <-> AMP + Fumarate  (cytoplasm)
   Genes: 362948.14.peg.595
   Rhea 16856; KEGG R01083; MetaNetX MNXR95493

2. adenylosuccinate lyase, EC 4.3.2.2
   (S)-2-[5-Amino-1-(5-phospho-D-ribosyl)imidazole-4-carboxamido]succinate <-> 5-Amino-1-(5-Phospho-D-ribosyl)imidazole-4-carboxamide + Fumarate  (cytoplasm)
   Genes: 362948.14.peg.595
   MetaNetX MNXR95494

3. Phosphoribosylaminoimidazolecarboxamide Formyltransferase, EC 2.1.2.3
   10-Formyltetrahydrofolate + 5-Amino-1-(5-Phospho-D-ribosyl)imidazole-4-carboxamide <-> 5-Formamido-1-(5-phospho-D-ribosyl)imidazole-4-carboxamide + 5,6,7,8-Tetrahydrofolate  (cytoplasm)
   Genes: 362948.14.750_12.peg
   Rhea 22195; KEGG R04560; MetaNetX MNXR95639

4. IMP Cyclohydrolase, EC 2.1.2.3, 3.5.4.10
   H2O + IMP <-> 5-Formamido-1-(5-phospho-D-ribosyl)imidazole-4-carboxamide  (cytoplasm)
   Genes: 362948.14.750_12.peg
   Rhea 18448; KEGG R01127; MetaNetX MNXR100783

5. Glutamine Phosphoribosyldiphosphate Amidotransferase, EC 2.4.2.14
   L-glutamine + H2O + 5-Phospho-alpha-D-ribose 1-diphosphate -> L-glutamate + Diphosphate + 5-Phospho-beta-D-ribosylamine  (cytoplasm)
   Genes: 362948.14.747.peg
   Rhea 14908; KEGG R01072; MetaNetX MNXR100287

6. phosphoribosylglycinamide synthetase, EC 6.3.4.13
   ATP + Glycine + 5-Phospho-beta-D-ribosylamine -> ADP + N1-(5-Phospho-D-ribosyl)glycinamide + H+ + phosphate  (cytoplasm)
   Genes: 362948.14.751.peg
   MetaNetX MNXR69784

7. phosphoribosylglycinamide formyltransferase, irreversible, EC 2.1.2.2
   10-Formyltetrahydrofolate + N1-(5-Phospho-D-ribosyl)glycinamide -> N2-Formyl-N1-(5-phospho-D-ribosyl)glycinamide + H+ + 5,6,7,8-Tetrahydrofolate  (cytoplasm)
   Genes: 362948.14.749_3.peg
   MetaNetX MNXR2551

8. Phosphoribosylformylglycinamidine Synthase, EC 6.3.5.3
   ATP + N2-Formyl-N1-(5-phospho-D-ribosyl)glycinamide + L-glutamine + H2O -> ADP + 2-(Formamido)-N1-(5-phospho-D-ribosyl)acetamidine + L-glutamate + H+ + phosphate  (cytoplasm)
   Genes: 362948.14.744_7.peg or 362948.14.745_6.peg or 362948.14.746_5.peg
   MetaNetX MNXR103165

9. phosphoribosylaminoimidazole synthase, EC 6.3.3.1
   ATP + 2-(Formamido)-N1-(5-phospho-D-ribosyl)acetamidine -> ADP + 5-amino-1-(5-phospho-D-ribosyl)imidazole + 2 H+ + phosphate  (cytoplasm)
   Genes: 362948.14.748_8.peg
   MetaNetX MNXR103157

10. Phosphoribosylaminoimidazole carboxylase, EC 4.1.1.21
   5-amino-1-(5-phospho-D-ribosyl)imidazole + ATP + Bicarbonate -> 5-amino-1-(5-phospho-D-ribosyl)imidazole-4-carboxylate + ADP + H+ + phosphate  (cytoplasm)
   Genes: 362948.14.1425_9.peg or 362948.14.593_22.peg or 362948.14.594_9.peg
   MetaNetX MNXR79878

11. phosphoribosylaminoimidazolesuccinocarboxamide synthase, EC 6.3.2.6
   5-amino-1-(5-phospho-D-ribosyl)imidazole-4-carboxylate + L-aspartate + ATP -> (S)-2-[5-Amino-1-(5-phospho-D-ribosyl)imidazole-4-carboxamido]succinate + ADP + H+ + phosphate  (cytoplasm)
   Genes: 362948.14.743_10.peg
   MetaNetX MNXR103158

Subsystem: Purine synthesis